# Methane metabolism - Christiangramia sp. OXR-203
KEGG pathway chrn00680
Organism: Christiangramia sp. OXR-203 (Prokaryotes > Bacteria > Bacteroidota > Christiangramia)
The steps and any description are KEGG's general ones. This genome's genes are matched to them by orthology.
Only part of this genome's gene assignments is listed here.
Class: Metabolism > Energy metabolism

[Reactions]
* Acetate <=> Acetyl-CoA. ATP + Acetate + CoA <=> AMP + Diphosphate + Acetyl-CoA (R00235, EC 6.2.1.1). Catalysed by acetyl-CoA synthetase: acs (T8I65_06620).
* Glycerone phosphate <=> D-Fructose 1,6-bisphosphate. D-Fructose 1,6-bisphosphate <=> Glycerone phosphate + D-Glyceraldehyde 3-phosphate (R01068, EC 4.1.2.13). Catalysed by fructose-bisphosphate aldolase, class II: fbaA (T8I65_12740).
